Gut microbiome atlas model msp_1390: Nitrogen metabolism
Organism: unclassified Candidatus Gastranaerophilales (metagenomic species pangenome msp_1390)
4 reactions.
The model file names no subsystems; reactions are grouped by the subsystem or pathway that their identifiers have in BiGG, VMH, KEGG or MetaCyc, so a group may be only a fragment of its pathway.

1. Carbonic acid hydro-lyase (rxn00102), EC 4.2.1.1
   H+ + H2CO3 <=> H2O + CO2  (cytosol)

2. Ammonia:(acceptor) oxidoreductase (rxn00109), EC 1.7.1.10, 1.7.99.1
   NADH + 2 H+ + Hydroxylamine => H2O + NAD + NH3  (cytosol)

3. Nitrile aminohydrolase (rxn00388), EC 3.5.5.1, 3.5.5.2, 3.5.5.5, 3.5.5.7
   2 H2O + R-CN <=> NH3 + Carboxylic acid  (cytosol)

4. Ammonia:ferredoxin oxidoreductase (rxn05893), EC 1.7.7.1
   8 H+ + Nitrite + 6 Reducedferredoxin => 2 H2O + NH3 + 6 Oxidizedferredoxin  (cytosol)